Organism: Taphrina deformans PYCC 5710. Proteins placed by automatic annotation (unreviewed entries).

Member: ribonucleoside-diphosphate reductase (EC 1.17.4.1). Genes: TAPDE_003484 (R4XCE9)
  a 2'-deoxyribonucleoside 5'-diphosphate + [thioredoxin]-disulfide + H2O = a ribonucleoside 5'-diphosphate + [thioredoxin]-dithiol [RHEA:23252]

Pathway: DNA replication (genetic information processing) in Taphrina deformans PYCC 5710.
